Tyrosine metabolism - Aristolochia californica
KEGG pathway acak00350
Organism: Aristolochia californica (Eukaryotes > Plants > other Core angiosperms > Birthwort family)
Genes are placed on KEGG's reference pathway by orthology. The organism may not use every step.
Only part of this genome's gene assignments is listed here.
Class: Metabolism > Amino acid metabolism

Reactions
* L-Tyrosine <=> 3-(4-Hydroxyphenyl)pyruvate. L-Tyrosine + 2-Oxoglutarate <=> 3-(4-Hydroxyphenyl)pyruvate + L-Glutamate (R00734, EC 2.6.1.1, 2.6.1.9). Catalysed by aspartate aminotransferase, chloroplastic: 137945457; histidinol-phosphate aminotransferase: 137955679; aspartate aminotransferase, cytoplasmic: 137950096; aspartate aminotransferase, mitochondrial: 137961962; bifunctional aspartate aminotransferase and glutamate/aspartate-prephenate aminotransferase: 137936519.
* 4-Maleylacetoacetate <=> 4-Fumarylacetoacetate (R03181, EC 5.2.1.2). Catalysed by maleylacetoacetate isomerase: 137945789.
* 4-Fumarylacetoacetate => Acetoacetate + Fumarate. Acetoacetate + Fumarate <=> 4-Fumarylacetoacetate + H2O (R01364, EC 3.7.1.2). Catalysed by fumarylacetoacetase: 137941440.
* L-Tyrosine => 3,4-Dihydroxy-L-phenylalanine. Oxygen + 2 L-Tyrosine <=> 2 3,4-Dihydroxy-L-phenylalanine (R00031, EC 1.10.3.1). Catalysed by polyphenol oxidase: 137943162, 137951246, 137952669.
* 3,4-Dihydroxy-L-phenylalanine => Dopaquinone. Oxygen + 2 3,4-Dihydroxy-L-phenylalanine <=> 2 Dopaquinone + 2 H2O (R00045, EC 1.10.3.1). Catalysed by polyphenol oxidase: 137943162, 137951246, 137952669.
* 3-(3,4-Dihydroxyphenyl)pyruvate => (R)-3-(3,4-Dihydroxyphenyl)lactate. (R)-3-(3,4-Dihydroxyphenyl)lactate + NAD+ <=> 3-(3,4-Dihydroxyphenyl)pyruvate + NADH + H+ (R03373, EC 1.1.1.237). Catalysed by hydroxyphenylpyruvate reductase: 137945320.
* 3-(3,4-Dihydroxyphenyl)pyruvate => (R)-3-(3,4-Dihydroxyphenyl)lactate. (R)-3-(3,4-Dihydroxyphenyl)lactate + NADP+ <=> 3-(3,4-Dihydroxyphenyl)pyruvate + NADPH + H+ (R12252, EC 1.1.1.237). Catalysed by hydroxyphenylpyruvate reductase: 137945320.
* Tyramine => 4-Hydroxyphenylacetaldehyde. Tyramine + H2O + Oxygen <=> 4-Hydroxyphenylacetaldehyde + Ammonia + Hydrogen peroxide (R02382, EC 1.4.3.21). Catalysed by primary-amine oxidase: 137946832, 137948295, 137954502, 137967107.
* L-Tyrosine => Dopaquinone. 3,4-Dihydroxy-L-phenylalanine + L-Tyrosine + Oxygen <=> Dopaquinone + 3,4-Dihydroxy-L-phenylalanine + H2O (R02078, EC 1.10.3.1). Catalysed by polyphenol oxidase: 137943162, 137951246, 137952669.
* 3-(4-Hydroxyphenyl)pyruvate <=> 2-Hydroxy-3-(4-hydroxyphenyl)propenoate (R03342, EC 5.3.2.1). Catalysed by phenylpyruvate tautomerase: 137937005.
* Dopamine => 3,4-Dihydroxyphenylacetaldehyde. Dopamine + H2O + Oxygen <=> 3,4-Dihydroxyphenylacetaldehyde + Ammonia + Hydrogen peroxide (R04300, EC 1.4.3.21). Catalysed by primary-amine oxidase: 137946832, 137948295, 137954502, 137967107.
* (R)-3-(4-Hydroxyphenyl)lactate <=> 3-(4-Hydroxyphenyl)pyruvate. (R)-3-(4-Hydroxyphenyl)lactate + NAD+ <=> 3-(4-Hydroxyphenyl)pyruvate + NADH + H+ (R03337, EC 1.1.1.237). Catalysed by hydroxyphenylpyruvate reductase: 137945320.
* (R)-3-(4-Hydroxyphenyl)lactate <=> 3-(4-Hydroxyphenyl)pyruvate. (R)-3-(4-Hydroxyphenyl)lactate + NADP+ <=> 3-(4-Hydroxyphenyl)pyruvate + NADPH + H+ (R03339, EC 1.1.1.237). Catalysed by hydroxyphenylpyruvate reductase: 137945320.
* 3,4-Dihydroxyphenylethyleneglycol <=> 3,4-Dihydroxymandelaldehyde. 3,4-Dihydroxyphenylethyleneglycol + NAD+ <=> 3,4-Dihydroxymandelaldehyde + NADH + H+ (R04880, EC 1.1.1.1). Catalysed by S-(hydroxymethyl)glutathione dehydrogenase / alcohol dehydrogenase: 137941030; alcohol dehydrogenase class-P: 137945245.
